Organism: Acromyrmex charruanus. Proteins placed by automatic annotation (unreviewed entries).

Sub-pathway: dimethylallyl diphosphate from isopentenyl diphosphate
Step 1 of 1: isopentenyl-diphosphate Delta-isomerase (EC 5.3.3.2). Genes: Idi1 (G6Z76_0000692, A0A836GS17)
  isopentenyl diphosphate = dimethylallyl diphosphate [RHEA:23284]

Pathway: dimethylallyl diphosphate biosynthesis (isoprenoid biosynthesis) in Acromyrmex charruanus.
